Organism: Zea mays NC358
Source: MaizeGDB_E2P2_NC358 E2P2 pathway table (computationally predicted pathway/genome database)

Reactions in order:
1. IMP + H2O + NAD+ <=> XMP + NADH + H+ (EC 1.1.1.205)
   enzyme: IMP dehydrogenase, encoded by Zm00037ab057520, Zm00037ab059760, Zm00037ab059790, Zm00037ab089460, Zm00037ab192990, Zm00037ab215920
2. XMP + H2O + L-glutamine + ATP => 2 H+ + L-glutamate + GMP + diphosphate + AMP (EC 6.3.5.2)
   enzyme: GMP synthase (glutamine-hydrolyzing), encoded by Zm00037ab439520
3. ATP + GMP <=> ADP + GDP (EC 2.7.4.8)
   enzyme: guanylate kinase, encoded by Zm00037ab015590, Zm00037ab415160
4. ATP + GDP => ADP + GTP (EC 2.7.4.6)
   enzyme: nucleoside-diphosphate kinase, encoded by Zm00037ab023800, Zm00037ab082220, Zm00037ab183800, Zm00037ab248520, Zm00037ab302220, Zm00037ab349370, Zm00037ab414540, Zm00037ab414690, Zm00037ab425700

Genes (18): Zm00037ab057520, Zm00037ab059760, Zm00037ab059790, Zm00037ab089460, Zm00037ab192990, Zm00037ab215920, Zm00037ab439520, Zm00037ab015590, Zm00037ab415160, Zm00037ab023800, Zm00037ab082220, Zm00037ab183800, Zm00037ab248520, Zm00037ab302220, Zm00037ab349370, Zm00037ab414540, Zm00037ab414690, Zm00037ab425700

Pathway name: guanosine ribonucleotides de novo biosynthesis

Identifier: PWY-7221
Pathway class: Purine Riboucleotide De Novo Biosynthesis
Linked pathways: IMP -> Inosine-5'-phosphate Biosynthesis; GDP -> guanosine deoxyribonucleotides de novo biosynthesis I; GTP -> guanosine deoxyribonucleotides de novo biosynthesis II
Evidence in the reference record: experimental

Summary (from the reference record of this pathway):
The first purine nucleotide that is synthesized de novo is IMP. IMP is converted to XMP by the enzyme inosine 5'-monophosphate dehydrogenase, and the latter is converted to the first guanosine nucleotide, GMP, by the action of GMP synthetase, an enzyme that can use either glutamine or ammonia as substrate. GMP is phosphorylated to GDP and subsequently to GTP by the enzymes guanylate kinase and nucleoside diphosphate kinase, respectively. In bacterial systems genetic studies indicate that the majority of de novo purine biosynthetic genes are unlinked but may act as a single unit of regulation controlled by the `purR' repressor protein [PMID 2404765].
